MapMan bin: Lipid metabolism > glycerolipid biosynthesis > phosphatidylcholine > phosphatidylcholine:diacylglycerol cholinephosphotransferase (PDCT)
Species: Aquilegia oxysepala
Database: MapMan bin assignment (PLAZA 5.0)
Identifier: 5.2.5.7
Parent bin: Lipid metabolism > glycerolipid biosynthesis > phosphatidylcholine

Genes assigned to this bin (2):
- Aqoxy7G02289
- Aqoxy4G02272
